A KEGG organism pathway
Organism: Thermoanaerobacter pseudethanolicus (Prokaryotes > Bacteria > Clostridia > Thermoanaerobacter)
Projected from a reference pathway through KEGG orthologs, so not all of it need apply to this organism.

Reaction sequence 1
Step 1: Acetyl-CoA <=> Acetyl phosphate. Acetyl-CoA + Orthophosphate <=> CoA + Acetyl phosphate (R00230, EC 2.3.1.8). Catalysed by phosphate acetyltransferase: Teth39_1296.
Step 2: Acetyl phosphate <=> Acetate. ATP + Acetate <=> ADP + Acetyl phosphate (R00315, EC 2.7.2.1). Catalysed by acetate kinase: Teth39_1295.

Further reactions
- L-Glutamate => 2-Oxoglutarate. L-Glutamate + NAD+ + H2O <=> 2-Oxoglutarate + Ammonia + NADH + H+ (R00243, EC 1.4.1.2). Catalysed by glutamate dehydrogenase: Teth39_1154.
- L-Alanine <=> Pyruvate. L-Alanine + NAD+ + H2O <=> Pyruvate + Ammonia + NADH + H+ (R00396, EC 1.4.1.1). Catalysed by alanine dehydrogenase: Teth39_2099.

The pathway described above: Taurine and hypotaurine metabolism - Thermoanaerobacter pseudethanolicus
KEGG pathway tpd00430
Class: Metabolism > Metabolism of other amino acids

Modules complete in this genome
- Phosphate acetyltransferase-acetate kinase pathway, acetyl-CoA => acetate (M00579)
